One subsystem of AGORA2 Kallipyga gabonensis DSM 100575, a genome-scale metabolic model of Kallipyga gabonensis DSM 100575, version 2.01: 4 reactions and 2 genes.
Reactions are grouped by the subsystem they have in other AGORA2 strains.

- ADP [cytoplasm] + 4 H+ [extracellular] + phosphate [cytoplasm] → ATP [cytoplasm] + H2O [cytoplasm] + 3 H+ [cytoplasm]. ATP synthase (four protons for one ATP) (EC 3.6.3.14), no gene assigned.
- 2 H+ [cytoplasm] + Nitrate [cytoplasm] + Ubiquinol-8 [cytoplasm] → H2O [cytoplasm] + 2 H+ [extracellular] + Nitrite [cytoplasm] + Ubiquinone-8 [cytoplasm]. Nitrate reductase (Ubiquinol-8) (EC 1.7.99.4), encoded by BN2373_RS03735.
- ATP + Diphosphate → ADP + triphosphate(5-) in the cytoplasm. polyphosphate kinase, encoded by BN2373_RS06045.
- ATP + phosphate ⇌ ADP + Diphosphate in the cytoplasm. polyphosphate kinase, encoded by BN2373_RS06045.

Subsystem: Respiration